Pyridoxal 5'-phosphate biosynthesis in Natrarchaeobius halalkaliphilus

Class: Cofactor biosynthesis. Proteins placed by automatic annotation (unreviewed entries).

Member: pyridoxal 5'-phosphate synthase (glutamine hydrolyzing) (EC 4.3.3.6). Genes: pdxS (EA462_16330, A0A3N6LME8), pdxS (EA462_09155, A0A3N6LPP9)
  aldehydo-D-ribose 5-phosphate + D-glyceraldehyde 3-phosphate + L-glutamine = pyridoxal 5'-phosphate + L-glutamate + phosphate + 3 H2O + H(+) [RHEA:31507]
Member: pyridoxal 5'-phosphate synthase (glutamine hydrolyzing) (EC 4.3.3.6); glutaminase (EC 3.5.1.2). Genes: pdxT (EA462_02360, A0A3N6P4X8)
  aldehydo-D-ribose 5-phosphate + D-glyceraldehyde 3-phosphate + L-glutamine = pyridoxal 5'-phosphate + L-glutamate + phosphate + 3 H2O + H(+) [RHEA:31507]
  L-glutamine + H2O = L-glutamate + NH4(+) [RHEA:15889]
